Lysine biosynthesis in Kluyveromyces marxianus
Subsystem of ecModel_batch (Yeast-Species-GEMs, ec_Kluyveromyces_marxianus_GEM), a genome-scale metabolic model of Kluyveromyces marxianus. It holds 25 reactions and 15 genes.

- 2-oxoglutarate + acetyl-CoA + H2O -> CoA + H+ + homocitrate in the nucleus. homocitrate synthase (EC 2.3.3.14), encoded by LYS21 [W0TI30_KLUMD] or LYS20 [YDL182W].
- 2-oxoglutarate + acetyl-CoA + H2O -> CoA + H+ + homocitrate in the mitochondrion. homocitrate synthase (EC 2.3.3.14), encoded by LYS21 [W0TI30_KLUMD] or LYS20 [YDL182W].
- homocitrate [mitochondrion] + 0.00011111 prot_W0T899 [cytoplasm] -> but-1-ene-1,2,4-tricarboxylic acid [mitochondrion] + H2O [mitochondrion]. 2-methylcitrate dehydratase (No1), encoded by LYS4 [W0T899_KLUMD].
- but-1-ene-1,2,4-tricarboxylic acid + H2O -> pmet_r_0542 in the mitochondrion. homoacontinate hydratase (arm), encoded by ACO2 [W0T7K6_KLUMD] or LYS4 [W0T899_KLUMD].
- pmet_r_0542 [mitochondrion] + 0.00037037 prot_W0T7K6 [cytoplasm] -> homoisocitrate [mitochondrion]. homoacontinate hydratase (No1), encoded by ACO2 [W0T7K6_KLUMD].
- homoisocitrate + NAD -> 2-oxoadipic acid + CO2 + H+ + NADH in the mitochondrion. homoisocitrate dehydrogenase (EC 1.1.1.87), encoded by LYS12 [W0TI04_KLUMD].
- homoisocitrate -> pmet_r_0542_REV in the mitochondrion. homoacontinate hydratase (reversible) (arm), encoded by ACO2 [W0T7K6_KLUMD] or LYS4 [W0T899_KLUMD].
- 1.382e-10 prot_W0T7K6 [cytoplasm] + pmet_r_0542_REV [mitochondrion] -> but-1-ene-1,2,4-tricarboxylic acid [mitochondrion] + H2O [mitochondrion]. homoacontinate hydratase (reversible) (No1), encoded by ACO2 [W0T7K6_KLUMD].
- but-1-ene-1,2,4-tricarboxylic acid [mitochondrion] + H2O [mitochondrion] + 0.00011111 prot_W0T899 [cytoplasm] -> homocitrate [mitochondrion]. 2-methylcitrate dehydratase (reversible) (No1), encoded by LYS4 [W0T899_KLUMD].
- 0.00011111 prot_W0T899 [cytoplasm] + pmet_r_0542_REV [mitochondrion] -> but-1-ene-1,2,4-tricarboxylic acid [mitochondrion] + H2O [mitochondrion]. homoacontinate hydratase (reversible) (No2), encoded by LYS4 [W0T899_KLUMD].
- 0.00011111 prot_W0T899 [cytoplasm] + pmet_r_0542 [mitochondrion] -> homoisocitrate [mitochondrion]. homoacontinate hydratase (No2), encoded by LYS4 [W0T899_KLUMD].
- ATP + L-aspartate + 1.2237e-06 prot_W0TC56 -> 4-phospho-L-aspartate + ADP in the cytoplasm. aspartate kinase (No1), encoded by HOM3 [W0TC56_KLUMD].
- 4-phospho-L-aspartate + H+ + NADPH -> L-aspartate 4-semialdehyde + NADP(+) + phosphate in the cytoplasm. aspartate-semialdehyde dehydrogenase (EC 1.2.1.11), encoded by HOM2 [W0TBX9_KLUMD].
- H+ + L-aspartate 4-semialdehyde + NADH -> L-homoserine + NAD in the cytoplasm. homoserine dehydrogenase (NADH) (EC 1.1.1.3), encoded by HOM6 [W0TEI5_KLUMD].
- H+ + L-aspartate 4-semialdehyde + NADPH -> L-homoserine + NADP(+) in the cytoplasm. homoserine dehydrogenase (NADP) (EC 1.1.1.3), encoded by HOM6 [W0TEI5_KLUMD].
- 2-oxoadipic acid + L-glutamate -> 2-oxoglutarate + L-2-aminoadipate in the cytoplasm. 2-aminoadipate transaminase (EC 2.6.1.39, 2.6.1.57, 2.6.1.7), encoded by YER152C [W0T9X1_KLUMD] or ARO8 [W0T517_KLUMD] or BNA3 [W0TD28_KLUMD].
- 2-oxoglutarate + L-phenylalanine -> keto-phenylpyruvate + L-glutamate in the cytoplasm. phenylalanine transaminase (EC 2.6.1.39, 2.6.1.57), encoded by ARO8 [W0T517_KLUMD].
- keto-phenylpyruvate + L-glutamate -> 2-oxoglutarate + L-phenylalanine in the cytoplasm. phenylalanine transaminase (reversible) (EC 2.6.1.39, 2.6.1.57), encoded by ARO8 [W0T517_KLUMD].
- 2-oxoglutarate + L-tryptophan -> indole-3-pyruvate + L-glutamate in the cytoplasm. tryptophan transaminase (EC 2.6.1.39, 2.6.1.57), encoded by ARO8 [W0T517_KLUMD].
- H+ + L-allysine + L-glutamate + NADPH -> H2O + L-saccharopine + NADP(+) in the cytoplasm. saccharopine dehydrogenase (NADP, L-glutamate forming) (EC 1.5.1.10), encoded by LYS9 [W0T9F4_KLUMD].
- H2O + L-saccharopine + NAD + 1.4775e-05 prot_W0T9U4 -> 2-oxoglutarate + H+ + L-lysine + NADH in the cytoplasm. saccharopine dehydrogenase (NAD, L-lysine forming) (No1), encoded by LYS1 [W0T9U4_KLUMD].
- 2-oxoglutarate + L-2-aminoadipate -> 2-oxoadipic acid + L-glutamate in the cytoplasm. 2-aminoadipate transaminase (reversible) (EC 2.6.1.39, 2.6.1.57, 2.6.1.7), encoded by YER152C [W0T9X1_KLUMD] or ARO8 [W0T517_KLUMD] or BNA3 [W0TD28_KLUMD].
- 3-(4-hydroxyphenyl)pyruvate + L-glutamate -> 2-oxoglutarate + L-tyrosine in the cytoplasm. tyrosine transaminase (EC 2.6.1.39, 2.6.1.57), encoded by ARO8 [W0T517_KLUMD].
- 2-oxoglutarate + L-tyrosine -> 3-(4-hydroxyphenyl)pyruvate + L-glutamate in the cytoplasm. tyrosine transaminase (reversible) (EC 2.6.1.39, 2.6.1.57), encoded by ARO8 [W0T517_KLUMD].
- ATP + H+ + L-2-aminoadipate + NADPH -> AMP + diphosphate + L-allysine + NADP(+) in the cytoplasm. L-aminoadipate-semialdehyde dehydrogenase (NADPH) (EC 1.2.1.31, 1.2.1.95, 2.7.8.7), encoded by LYS2 [W0TGV0_KLUMD] and LYS5 [W0THY2_KLUMD].